XMP biosynthesis via salvage pathway in Pasteurella dagmatis ATCC 43325

Class: Purine metabolism. Proteins placed by automatic annotation (unreviewed entries).

Sub-pathway: XMP from xanthine
Step 1 of 1: xanthine phosphoribosyltransferase (EC 2.4.2.22); hypoxanthine phosphoribosyltransferase (EC 2.4.2.8). Genes: gpt (HMPREF0621_1954, C9PSI0)
  XMP + diphosphate = xanthine + 5-phospho-alpha-D-ribose 1-diphosphate [RHEA:10800]
  GMP + diphosphate = guanine + 5-phospho-alpha-D-ribose 1-diphosphate [RHEA:25424]
  IMP + diphosphate = hypoxanthine + 5-phospho-alpha-D-ribose 1-diphosphate [RHEA:17973]
